5-methoxycarbonylmethyl-2-thiouridine-tRNA biosynthesis in Lophium mytilinum

Class: tRNA modification. Proteins placed by automatic annotation (unreviewed entries).

Member: molybdopterin-synthase adenylyltransferase (EC 2.7.7.80); molybdopterin synthase sulfurtransferase (EC 2.8.1.11). Genes: uba4 (BU16DRAFT_513588, A0A6A6QRS1)
  [molybdopterin-synthase sulfur-carrier protein]-C-terminal Gly-Gly + ATP + H(+) = [molybdopterin-synthase sulfur-carrier protein]-C-terminal Gly-Gly-AMP + diphosphate [RHEA:43616]
  [molybdopterin-synthase sulfur-carrier protein]-C-terminal Gly-Gly-AMP + S-sulfanyl-L-cysteinyl-[cysteine desulfurase] + AH2 = [molybdopterin-synthase sulfur-carrier protein]-C-terminal-Gly-aminoethanethioate + L-cysteinyl-[cysteine desulfurase] + A + AMP + 2 H(+) [RHEA:48612]
Member: tRNA carboxymethyluridine synthase (EC 2.3.1.311). Genes: BU16DRAFT_151963 (A0A6A6QDA7)
  uridine(34) in tRNA + acetyl-CoA + S-adenosyl-L-methionine + H2O = 5-(carboxymethyl)uridine(34) in tRNA + 5'-deoxyadenosine + L-methionine + CoA + 2 H(+) [RHEA:61020]
Other members. Genes: BU16DRAFT_553652 (A0A6A6QBR0), NCS2 (BU16DRAFT_471306, A0A6A6QC58), BU16DRAFT_493757 (A0A6A6QGB1), BU16DRAFT_128061 (A0A6A6QHT2), NCS6 (BU16DRAFT_573817, A0A6A6QNI3), BU16DRAFT_528035 (A0A6A6QNY0), URM1 (BU16DRAFT_555086, A0A6A6RDX6), BU16DRAFT_612632 (A0A6A6REF3)
